A KEGG organism pathway
Organism: Roseomonas gilardii (Prokaryotes > Bacteria > Alphaproteobacteria > Roseomonas)
The steps and any description are KEGG's general ones. This genome's genes are matched to them by orthology.

[Reaction sequence 1]
1) Tetrahydrofolate <=> 5,10-Methylenetetrahydrofolate. 5,10-Methylenetetrahydrofolate + Glycine + H2O <=> Tetrahydrofolate + L-Serine (R00945, EC 2.1.2.1). Catalysed by glycine hydroxymethyltransferase: glyA (RGI145_08805).
2) 5,10-Methylenetetrahydrofolate <=> 5,10-Methenyltetrahydrofolate. 5,10-Methylenetetrahydrofolate + NADP+ <=> 5,10-Methenyltetrahydrofolate + NADPH (R01220, EC 1.5.1.5). Catalysed by methylenetetrahydrofolate dehydrogenase (NADP+) / methenyltetrahydrofolate cyclohydrolase: RGI145_01670.
3) 5,10-Methenyltetrahydrofolate <=> 10-Formyltetrahydrofolate. 5,10-Methenyltetrahydrofolate + H2O <=> 10-Formyltetrahydrofolate + H+ (R01655, EC 3.5.4.9). Catalysed by methylenetetrahydrofolate dehydrogenase (NADP+) / methenyltetrahydrofolate cyclohydrolase: RGI145_01670.
4) 10-Formyltetrahydrofolate <=> Tetrahydrofolate. Tetrahydrofolate + Formate + ATP <=> ADP + Orthophosphate + 10-Formyltetrahydrofolate (R00943, EC 6.3.4.3). Catalysed by formate--tetrahydrofolate ligase: RGI145_04330.

[Reaction sequence 2 (genes listed for only part of it)]
1) L-Methionine => S-Adenosyl-L-methionine. Orthophosphate + Diphosphate + S-Adenosyl-L-methionine <=> ATP + L-Methionine + H2O (R00177, EC 2.5.1.6). Catalysed by S-adenosylmethionine synthetase: RGI145_00445.
2) S-Adenosyl-L-methionine => S-Adenosyl-L-homocysteine. Reaction R04858. No gene is listed for this step.
3) S-Adenosyl-L-homocysteine => L-Homocysteine. S-Adenosyl-L-homocysteine + H2O <=> Adenosine + L-Homocysteine (R00192, EC 3.13.2.1). Catalysed by adenosylhomocysteinase: RGI145_02460.
4) L-Serine + L-Homocysteine => L-Cystathionine. Reaction R01290. No gene is listed for this step.

[Further reactions]
* 5-Methyltetrahydrofolate <=> Tetrahydrofolate. 5-Methyltetrahydrofolate + L-Homocysteine <=> Tetrahydrofolate + L-Methionine (R00946, EC 2.1.1.13). Catalysed by 5-methyltetrahydrofolate--homocysteine methyltransferase: RGI145_04250.
* Tetrahydrofolate <=> 5,10-Methylenetetrahydrofolate. [Protein]-S8-aminomethyldihydrolipoyllysine + Tetrahydrofolate <=> Dihydrolipoylprotein + 5,10-Methylenetetrahydrofolate + Ammonia (R04125, EC 2.1.2.10). Catalysed by glycine cleavage system T protein (aminomethyltransferase): gcvT (RGI145_14465).
* 5,10-Methylenetetrahydrofolate <=> Dihydrofolate. dUMP + 5,10-Methylenetetrahydrofolate <=> Dihydrofolate + dTMP (R02101, EC 2.1.1.45). Catalysed by thymidylate synthase: RGI145_23900.
* 5,10-Methylenetetrahydrofolate <=> Tetrahydrofolate. 5,10-Methylenetetrahydrofolate + dUMP + NADPH + H+ <=> Tetrahydrofolate + dTMP + NADP+ (R06613, EC 2.1.1.148). Catalysed by thymidylate synthase (FAD): RGI145_12825, RGI145_19470.
* 5,10-Methylenetetrahydrofolate => 5-Methyltetrahydrofolate. 5-Methyltetrahydrofolate + NAD+ <=> 5,10-Methylenetetrahydrofolate + NADH + H+ (R07168, EC 1.5.1.54). Catalysed by methylenetetrahydrofolate reductase (NADH): RGI145_13455.
* 5,10-Methenyltetrahydrofolate => Folinic acid. Folinic acid <=> 5,10-Methenyltetrahydrofolate + H2O (R02300, EC 2.1.2.10). Catalysed by glycine cleavage system T protein (aminomethyltransferase): gcvT.
* Folinic acid => 5,10-Methenyltetrahydrofolate. ATP + Folinic acid + H+ <=> ADP + Orthophosphate + 5,10-Methenyltetrahydrofolate (R02301, EC 6.3.3.2). Catalysed by 5-formyltetrahydrofolate cyclo-ligase: RGI145_10800.
* 5,10-Methenyltetrahydrofolate => Tetrahydrofolate. 5'-Phosphoribosylglycinamide + 5,10-Methenyltetrahydrofolate + H2O <=> 5'-Phosphoribosyl-N-formylglycinamide + Tetrahydrofolate (R04326, EC 2.1.2.2). Catalysed by phosphoribosylglycinamide formyltransferase 1: RGI145_04630.
* 10-Formyltetrahydrofolate => Tetrahydrofolate. 10-Formyltetrahydrofolate + H2O <=> Formate + Tetrahydrofolate (R00944, EC 3.5.1.10). Catalysed by formyltetrahydrofolate deformylase: RGI145_17805.
* 10-Formyltetrahydrofolate <=> Tetrahydrofolate. 10-Formyltetrahydrofolate + 5'-Phosphoribosylglycinamide <=> Tetrahydrofolate + 5'-Phosphoribosyl-N-formylglycinamide (R04325, EC 2.1.2.2). Catalysed by phosphoribosylglycinamide formyltransferase 1: RGI145_04630.
* 10-Formyltetrahydrofolate <=> Tetrahydrofolate. 10-Formyltetrahydrofolate + 1-(5'-Phosphoribosyl)-5-amino-4-imidazolecarboxamide <=> Tetrahydrofolate + 1-(5'-Phosphoribosyl)-5-formamido-4-imidazolecarboxamide (R04560, EC 2.1.2.3). Catalysed by phosphoribosylaminoimidazolecarboxamide formyltransferase / IMP cyclohydrolase: RGI145_02425.

[Other genes on the map]
* RGI145_14455: glycine dehydrogenase (aminomethyl-transferring) [K00281; EC 1.4.4.2]
* RGI145_08980: dihydrolipoyl dehydrogenase [K00382; EC 1.8.1.4]
* RGI145_15915: dihydrolipoyl dehydrogenase [K00382; EC 1.8.1.4]
* RGI145_14460: glycine cleavage system protein H [K02437]

This pathway is One carbon pool by folate - Roseomonas gilardii.
KEGG pathway rgi00670
Class: Metabolism > Metabolism of cofactors and vitamins

[Modules complete in this genome]
* C1-unit interconversion, prokaryotes (M00140)
* Glycine cleavage system (M00621)
